MapMan bin: Protein modification > phosphorylation > CMGC protein kinase superfamily > protein kinase (STN)
Species: Panicum hallii
Database: MapMan bin assignment (PLAZA 5.0)
Identifier: 18.4.3.8
Parent bin: Protein modification > phosphorylation > CMGC protein kinase superfamily

Genes assigned to this bin (2):
- Pahal.3G192900
- Pahal.3G238900
